FAD biosynthesis in Streptomyces variegatus

Class: Cofactor biosynthesis. Proteins placed by automatic annotation (unreviewed entries).

Sub-pathway: FAD from FMN
Step 1 of 1: FAD synthase (EC 2.7.7.2); riboflavin kinase (EC 2.7.1.26). Genes: UK15_20410 (A0A0M2GJK9)
  FMN + ATP + H(+) = FAD + diphosphate [RHEA:17237]
  riboflavin + ATP = FMN + ADP + H(+) [RHEA:14357]
